Pathway: Streptomycin biosynthesis - Bradyrhizobium japonicum E109
KEGG pathway bjp00521
Organism: Bradyrhizobium japonicum E109 (Prokaryotes > Bacteria > Alphaproteobacteria > Bradyrhizobium)
Genes are placed on KEGG's reference pathway by orthology. The organism may not use every step.
Class: Metabolism > Biosynthesis of other secondary metabolites

Streptomycin is an aminocyclitol-aminoglycoside antibiotic produced by Streptomyces griseus. Streptomycin consists of aminocyclitol (streptidine), 6-deoxyhexose (streptose), and N-methyl-L-glucosamine moieties, which are formed by independent biosynthetic pathways. All of the moieties are derived from D-glucose. The streptidine moiety is synthesized via myo-inositol, which is then oxidized at C-1 and transaminated to give scyllo-inosamine. After phosphorylation, the compound is transamidinated by arginine. The same procedure is repeated at the C-3 position. The streptose moiety is made from D-glucose via a dTDP-glucose pathway. The exact biosynthetic route for the N-methyl-L-glucosamine moiety is unknown, though the biosynthetic gene cluster have been proposed.

Reactions:
* D-Glucose 1-phosphate <=> D-Glucose 6-phosphate (R08639, EC 5.4.2.2). Catalysed by phosphoglucomutase: RN69_36115; phosphomannomutase / phosphoglucomutase: RN69_05815.
* 1D-myo-Inositol 3-phosphate => myo-Inositol. 1D-myo-Inositol 3-phosphate + H2O <=> myo-Inositol + Orthophosphate (R01187, EC 3.1.3.25). Catalysed by myo-inositol-1(or 4)-monophosphatase: RN69_40215, RN69_08765.
* D-Glucose => D-Glucose 6-phosphate. ATP + D-Glucose <=> ADP + D-Glucose 6-phosphate (R00299, EC 2.7.1.2). Catalysed by glucokinase: RN69_25025.
